Glutathione metabolism in Cyclobacterium xiamenense

Class: Sulfur metabolism. Proteins placed by automatic annotation (unreviewed entries).

Member: gamma-glutamyltransferase (EC 2.3.2.2); glutathione gamma-glutamate hydrolase (EC 3.4.19.13). Genes: SAMN05192553_104164 (A0A1H6Z807)
  an N-terminal (5-L-glutamyl)-[peptide] + an alpha-amino acid = 5-L-glutamyl amino acid + an N-terminal L-alpha-aminoacyl-[peptide] [RHEA:23904]
  glutathione + H2O = L-cysteinylglycine + L-glutamate [RHEA:28807]
  an S-substituted glutathione + H2O = an S-substituted L-cysteinylglycine + L-glutamate [RHEA:59468]
Member: glutathione gamma-glutamate hydrolase (EC 3.4.19.13); gamma-glutamyltransferase (EC 2.3.2.2). Genes: SAMN05192553_101547 (A0A1H6UAX8)
  glutathione + H2O = L-cysteinylglycine + L-glutamate [RHEA:28807]
  an N-terminal (5-L-glutamyl)-[peptide] + an alpha-amino acid = 5-L-glutamyl amino acid + an N-terminal L-alpha-aminoacyl-[peptide] [RHEA:23904]
  an S-substituted glutathione + H2O = an S-substituted L-cysteinylglycine + L-glutamate [RHEA:59468]
Member: glutathione gamma-glutamate hydrolase (EC 3.4.19.13); gamma-glutamyltransferase (EC 2.3.2.2). Genes: SAMN05192553_10455 (A0A1H6YX47)
  an S-substituted glutathione + H2O = an S-substituted L-cysteinylglycine + L-glutamate [RHEA:59468]
  an N-terminal (5-L-glutamyl)-[peptide] + an alpha-amino acid = 5-L-glutamyl amino acid + an N-terminal L-alpha-aminoacyl-[peptide] [RHEA:23904]
  glutathione + H2O = L-cysteinylglycine + L-glutamate [RHEA:28807]
